Organism: Halosaccharopolyspora lacisalsi. Proteins placed by automatic annotation (unreviewed entries).

Sub-pathway: 1,4-dihydroxy-2-naphthoate from chorismate
Step 2 of 7: 2-succinyl-5-enolpyruvyl-6-hydroxy-3-cyclohexene-1-carboxylic-acid synthase (EC 2.2.1.9). Genes: menD (FHX42_004519, A0A839E5J8)
  isochorismate + 2-oxoglutarate + H(+) = 5-enolpyruvoyl-6-hydroxy-2-succinyl-cyclohex-3-ene-1-carboxylate + CO2 [RHEA:25593]
Step 4 of 7: o-succinylbenzoate synthase (EC 4.2.1.113). Genes: menC (FHX42_004081, A0A839DXL4)
  (1R,6R)-6-hydroxy-2-succinyl-cyclohexa-2,4-diene-1-carboxylate = 2-succinylbenzoate + H2O [RHEA:10196]
Step 6 of 7: 1,4-dihydroxy-2-naphthoyl-CoA synthase (EC 4.1.3.36). Genes: menB (FHX42_004520, A0A839E3I0)
  2-succinylbenzoyl-CoA + H(+) = 1,4-dihydroxy-2-naphthoyl-CoA + H2O [RHEA:26562]

Pathway: 1,4-dihydroxy-2-naphthoate biosynthesis (quinol/quinone metabolism) in Halosaccharopolyspora lacisalsi.
